Phytohormone action > signalling peptides > NCRP (non-cysteine-rich-peptide) category
Physcomitrium patens, MapMan bin assignment (PLAZA 5.0)

Identifier: 11.10.1
Parent bin: Phytohormone action > signalling peptides
Child terms with annotated genes: Phytohormone action > signalling peptides > NCRP (non-cysteine-rich-peptide) category > CLE-peptide activity (9); Phytohormone action > signalling peptides > NCRP (non-cysteine-rich-peptide) category > PNP-peptide activity (3); Phytohormone action > signalling peptides > NCRP (non-cysteine-rich-peptide) category > DVL/ROT-peptide activity (1); Phytohormone action > signalling peptides > NCRP (non-cysteine-rich-peptide) category > TDL-peptide activity (15)

Phytohormone action > signalling peptides > NCRP (non-cysteine-rich-peptide) category > CLE-peptide activity (9):
LOC141044483 Pp3c26_11430 Pp3c22_4590 LOC112282029 LOC112288659 LOC141045348 Pp3c21_5600 LOC112279694 LOC112284975

Phytohormone action > signalling peptides > NCRP (non-cysteine-rich-peptide) category > PNP-peptide activity (3):
LOC112284557 LOC112290798 Pp3c2_9570

Phytohormone action > signalling peptides > NCRP (non-cysteine-rich-peptide) category > DVL/ROT-peptide activity (1):
Pp3c22_21500

Phytohormone action > signalling peptides > NCRP (non-cysteine-rich-peptide) category > TDL-peptide activity (15):
- LOC112274748 (protein TAPETUM DETERMINANT 1)
- LOC112275342 (uncharacterized LOC112275342)
- LOC112286469 (uncharacterized LOC112286469)
- LOC112288544 (uncharacterized LOC112288544)
- LOC112291055 (uncharacterized LOC112291055)
- LOC112292234 (protein TAPETUM DETERMINANT 1)
- LOC112294314 (uncharacterized LOC112294314)
- LOC112294898 (uncharacterized LOC112294898)
- LOC112295766 (uncharacterized LOC112295766)
- Pp3c18_19530
- Pp3c19_9830
- Pp3c1_16110
- Pp3c21_2250
- Pp3c22_22416
- Pp3c5_9010
